One subsystem of Lactobacillus acidifarinae DSM 19394 (Tjmoutinho/Lactobacillus), a genome-scale metabolic model of Levilactobacillus acidifarinae DSM 19394 = JCM 15949: 3 reactions and 7 genes.
The model file names no subsystems; reactions are grouped by the subsystem or pathway that their identifiers have in BiGG, VMH, KEGG or MetaCyc, so a group may be only a fragment of its pathway.

reaction | equation | compartment | EC | gene rule | PMID
4-hydroxy-5-phenyltetrahydro-1,3-oxazin-2-one:NAD+ oxidoreductase | NAD + 4-Hydroxy-5-phenyltetrahydro-1,3-oxazin-2-one ⇌ NADH + H+ + 5-Phenyl-1,3-oxazinane-2,4-dione | cytosol | 1.1.1.1 | 1423715_._3_._peg_._280 or 1423715_._3_._peg_._46 or 1423715_._3_._peg_._563 or 1423715_._3_._peg_._599 or 1423715_._3_._peg_._67 or 1423715_._3_._peg_._987 or 1423715_._3_._peg_._988 | -
alcophosphamide:NAD+ oxidoreductase | NADH + H+ + Aldophosphamide ⇌ NAD + Alcophosphamide | cytosol | 1.1.1.1 | 1423715_._3_._peg_._280 or 1423715_._3_._peg_._46 or 1423715_._3_._peg_._563 or 1423715_._3_._peg_._599 or 1423715_._3_._peg_._67 or 1423715_._3_._peg_._987 or 1423715_._3_._peg_._988 | -
2-phenyl-1,3-propanediol monocarbamate:NAD+ oxidoreductase | NAD + 2-Phenyl-1,3-propanediol monocarbamate ⇌ NADH + H+ + 3-Carbamoyl-2-phenylpropionaldehyde | cytosol | 1.1.1.1 | 1423715_._3_._peg_._280 or 1423715_._3_._peg_._46 or 1423715_._3_._peg_._563 or 1423715_._3_._peg_._599 or 1423715_._3_._peg_._67 or 1423715_._3_._peg_._987 or 1423715_._3_._peg_._988 | -

Genes: 1423715_._3_._peg_._280, 1423715_._3_._peg_._46, 1423715_._3_._peg_._563, 1423715_._3_._peg_._599, 1423715_._3_._peg_._67, 1423715_._3_._peg_._987, 1423715_._3_._peg_._988

Subsystem: Drug metabolism - cytochrome P450